Peptidoglycan biosynthesis in Planococcus donghaensis

Class: Cell wall biogenesis. Proteins placed by automatic annotation (unreviewed entries).

Member: D-alanine--D-alanine ligase (EC 6.3.2.4). Genes: ddl (BCM40_13590, A0A1C7EJT0)
  2 D-alanine + ATP = D-alanyl-D-alanine + ADP + phosphate + H(+) [RHEA:11224]
Member: UDP-N-acetylmuramate dehydrogenase (EC 1.3.1.98). Genes: murB (BCM40_13795, A0A1C7EM02)
  UDP-N-acetyl-alpha-D-muramate + NADP(+) = UDP-N-acetyl-3-O-(1-carboxyvinyl)-alpha-D-glucosamine + NADPH + H(+) [RHEA:12248]
Member: glutamate racemase (EC 5.1.1.3). Genes: murI (BCM40_09655, A0A1C7EM77)
  L-glutamate = D-glutamate [RHEA:12813]
Member: UDP-N-acetylmuramoyl-L-alanine--D-glutamate ligase (EC 6.3.2.9). Genes: murD (BCM40_05365, A0A1C7EGJ5)
  UDP-N-acetyl-alpha-D-muramoyl-L-alanine + D-glutamate + ATP = UDP-N-acetyl-alpha-D-muramoyl-L-alanyl-D-glutamate + ADP + phosphate + H(+) [RHEA:16429]
Member: UDP-N-acetylglucosamine 1-carboxyvinyltransferase (EC 2.5.1.7). Genes: murA (BCM40_03125, A0A1C7EFF1), murA (BCM40_03255, A0A1C7EGB9)
  phosphoenolpyruvate + UDP-N-acetyl-alpha-D-glucosamine = UDP-N-acetyl-3-O-(1-carboxyvinyl)-alpha-D-glucosamine + phosphate [RHEA:18681]
Member: UDP-N-acetylmuramate--L-alanine ligase (EC 6.3.2.8). Genes: murC (BCM40_10165, A0A1C7EIB7)
  UDP-N-acetyl-alpha-D-muramate + L-alanine + ATP = UDP-N-acetyl-alpha-D-muramoyl-L-alanine + ADP + phosphate + H(+) [RHEA:23372]
Member: UDP-N-acetylmuramoyl-tripeptide--D-alanyl-D-alanine ligase (EC 6.3.2.10). Genes: murF (BCM40_13585, A0A1C7ELV6)
  D-alanyl-D-alanine + UDP-N-acetyl-alpha-D-muramoyl-L-alanyl-gamma-D-glutamyl-meso-2,6-diaminopimelate + ATP = UDP-N-acetyl-alpha-D-muramoyl-L-alanyl-gamma-D-glutamyl-meso-2,6-diaminopimeloyl-D-alanyl-D-alanine + ADP + phosphate + H(+) [RHEA:28374]
Member: phospho-N-acetylmuramoyl-pentapeptide-transferase (EC 2.7.8.13). Genes: mraY (BCM40_05360, A0A1C7EFS1)
  UDP-N-acetyl-alpha-D-muramoyl-L-alanyl-gamma-D-glutamyl-meso-2,6-diaminopimeloyl-D-alanyl-D-alanine + di-trans,octa-cis-undecaprenyl phosphate = di-trans,octa-cis-undecaprenyl diphospho-N-acetyl-alpha-D-muramoyl-L-alanyl-D-glutamyl-meso-2,6-diaminopimeloyl-D-alanyl-D-alanine + UMP [RHEA:28386]
Member: undecaprenyldiphospho-muramoylpentapeptide beta-N-acetylglucosaminyltransferase (EC 2.4.1.227). Genes: murG (BCM40_07180, A0A1C7EGG7)
  di-trans,octa-cis-undecaprenyl diphospho-N-acetyl-alpha-D-muramoyl-L-alanyl-D-glutamyl-meso-2,6-diaminopimeloyl-D-alanyl-D-alanine + UDP-N-acetyl-alpha-D-glucosamine = di-trans,octa-cis-undecaprenyl diphospho-[N-acetyl-alpha-D-glucosaminyl-(1->4)]-N-acetyl-alpha-D-muramoyl-L-alanyl-D-glutamyl-meso-2,6-diaminopimeloyl-D-alanyl-D-alanine + UDP + H(+) [RHEA:31227]
Other members. Genes: murE (BCM40_04900, A0A1C7EFI7), murE (BCM40_14085, A0A1C7EKQ8), BCM40_00050 (A0A1C7ELS4)
